Response to Aluminum stress

Organism: Leersia perrieri
Source: Plant Reactome R-LPE-9639136; GO: response to aluminum ion (GO:0010044)

Inferred computationally, by protein orthology, from the curated rice pathway; names of forms and residue numbers follow that pathway's proteins.

Part of: Response to heavy metals

Steps (the source gives no order; links and order are inferred where one step's product is used by another):

Step 1: Influx of Al3+
Inputs: Al3+ [extracellular region]
Outputs: Al3+ [cytosol]
Catalyst: LPERR02G02270 [plasma membrane], aluminum ion transmembrane transporter activity
Where:
  Al3+ = aluminium(3+)
Next: step 2

Step 2: Sequesteration of Al
Inputs: Al3+ [cytosol]
Outputs: Al3+ [plant-type vacuole lumen]
Catalyst: LPERR03G29070 [plant-type vacuole membrane], ABC-type transporter activity

Step 3: Efflux of UDP-Glucose
Inputs: UDP-Glc [cytosol]
Outputs: UDP-Glc [extracellular region]
Catalyst: STAR1:STAR2 [plasma membrane], UDP-glucose transmembrane transporter activity
Where:
  UDP-Glc = UDP-alpha-D-glucose(2-)
  STAR1:STAR2 = complex of LPERR06G21580, LPERR05G01220

Step 4: Influx of Mg++
Inputs: Mg2+ [extracellular region]
Outputs: Mg2+ [cytosol]
Catalyst: LPERR01G33240 [plasma membrane], magnesium ion transmembrane transporter activity

Step 5: Efflux of citrate
Inputs: CIT [cytosol]
Outputs: CIT [extracellular region]
Catalyst: LPERR10G03870 [plasma membrane], citrate transmembrane transporter activity
Where:
  CIT = citrate(3-)

Genes (6): LPERR01G33240, LPERR02G02270, LPERR03G29070, LPERR05G01220, LPERR06G21580, LPERR10G03870